# Cytoskeleton organisation > microfilament network > actin polymerisation > SCAR/WAVE ARP2/3-activating complex > component BRK1

Organism: Calamus simplicifolius
Source: MapMan bin assignment (PLAZA 5.0)

Genes assigned to this bin (1):
- CALSI_Maker00035130

Identifier: 20.2.2.2.3
Parent bin: Cytoskeleton organisation > microfilament network > actin polymerisation > SCAR/WAVE ARP2/3-activating complex
